# RNA biosynthesis > RNA polymerase II-dependent transcription > transcription initiation > TFIIh basal transcription factor complex > core module > component RAD3/XPD

Organism: Oryza alta
Source: MapMan bin assignment (PLAZA 5.0)

Genes assigned to this bin (2):
- GWHGAZTO081757
- GWHGAZTO032709

Identifier: 15.3.3.5.1.1
Parent bin: RNA biosynthesis > RNA polymerase II-dependent transcription > transcription initiation > TFIIh basal transcription factor complex > core module
